IMP biosynthesis via de novo pathway in Bythopirellula goksoeyrii

Class: Purine metabolism. Proteins placed by automatic annotation (unreviewed entries).

Sub-pathway: IMP from 5-formamido-1-(5-phospho-D-ribosyl)imidazole-4-carboxamide
Step 1 of 1: IMP cyclohydrolase (EC 3.5.4.10); phosphoribosylaminoimidazolecarboxamide formyltransferase (EC 2.1.2.3). Genes: purH (Pr1d_09510, A0A5B9Q3X4)
  IMP + H2O = 5-formamido-1-(5-phospho-D-ribosyl)imidazole-4-carboxamide [RHEA:18445]
  (6R)-10-formyltetrahydrofolate + 5-amino-1-(5-phospho-beta-D-ribosyl)imidazole-4-carboxamide = 5-formamido-1-(5-phospho-D-ribosyl)imidazole-4-carboxamide + (6S)-5,6,7,8-tetrahydrofolate [RHEA:22192]

Sub-pathway: N(1)-(5-phospho-D-ribosyl)glycinamide from 5-phospho-alpha-D-ribose 1-diphosphate
Step 1 of 2: amidophosphoribosyltransferase (EC 2.4.2.14). Genes: purF (Pr1d_02370, A0A5B9Q7Y1)
  5-phospho-beta-D-ribosylamine + L-glutamate + diphosphate = 5-phospho-alpha-D-ribose 1-diphosphate + L-glutamine + H2O [RHEA:14905]
Step 2 of 2: phosphoribosylamine--glycine ligase (EC 6.3.4.13). Genes: purD (Pr1d_43290, A0A5B9QGF7)
  5-phospho-beta-D-ribosylamine + glycine + ATP = N(1)-(5-phospho-beta-D-ribosyl)glycinamide + ADP + phosphate + H(+) [RHEA:17453]

Sub-pathway: N(2)-formyl-N(1)-(5-phospho-D-ribosyl)glycinamide from N(1)-(5-phospho-D-ribosyl)glycinamide (10-formyl THF route)
Step 1 of 1: phosphoribosylglycinamide formyltransferase 1 (EC 2.1.2.2). Genes: purN (Pr1d_25760, A0A5B9QCD5)
  N(1)-(5-phospho-beta-D-ribosyl)glycinamide + (6R)-10-formyltetrahydrofolate = N(2)-formyl-N(1)-(5-phospho-beta-D-ribosyl)glycinamide + (6S)-5,6,7,8-tetrahydrofolate + H(+) [RHEA:15053]

Sub-pathway: 5-amino-1-(5-phospho-D-ribosyl)imidazole from N(2)-formyl-N(1)-(5-phospho-D-ribosyl)glycinamide
Step 1 of 2: phosphoribosylformylglycinamidine synthase (EC 6.3.5.3). Genes: purL (Pr1d_21570, A0A5B9QAT3)
  N(2)-formyl-N(1)-(5-phospho-beta-D-ribosyl)glycinamide + L-glutamine + ATP + H2O = 2-formamido-N(1)-(5-O-phospho-beta-D-ribosyl)acetamidine + L-glutamate + ADP + phosphate + H(+) [RHEA:17129]
Step 2 of 2: phosphoribosylformylglycinamidine cyclo-ligase (EC 6.3.3.1). Genes: purM (Pr1d_22820, A0A5B9QBU6)
  2-formamido-N(1)-(5-O-phospho-beta-D-ribosyl)acetamidine + ATP = 5-amino-1-(5-phospho-beta-D-ribosyl)imidazole + ADP + phosphate + H(+) [RHEA:23032]

Sub-pathway: 5-amino-1-(5-phospho-D-ribosyl)imidazole-4-carboxylate from 5-amino-1-(5-phospho-D-ribosyl)imidazole (N5-CAIR route)
Step 1 of 2: 5-(carboxyamino)imidazole ribonucleotide synthase (EC 6.3.4.18). Genes: purK (Pr1d_07460, A0A5B9Q7S4)
  5-amino-1-(5-phospho-beta-D-ribosyl)imidazole + hydrogencarbonate + ATP = 5-carboxyamino-1-(5-phospho-D-ribosyl)imidazole + ADP + phosphate + 2 H(+) [RHEA:19317]
Step 2 of 2: 5-(carboxyamino)imidazole ribonucleotide mutase (EC 5.4.99.18). Genes: purE_2 (Pr1d_07470, A0A5B9QGU6)
  5-carboxyamino-1-(5-phospho-D-ribosyl)imidazole + H(+) = 5-amino-1-(5-phospho-D-ribosyl)imidazole-4-carboxylate [RHEA:13193]

Sub-pathway: 5-amino-1-(5-phospho-D-ribosyl)imidazole-4-carboxamide from 5-amino-1-(5-phospho-D-ribosyl)imidazole-4-carboxylate
Step 1 of 2: phosphoribosylaminoimidazolesuccinocarboxamide synthase (EC 6.3.2.6). Genes: purC (Pr1d_03450, A0A5B9Q277)
  5-amino-1-(5-phospho-D-ribosyl)imidazole-4-carboxylate + L-aspartate + ATP = (2S)-2-[5-amino-1-(5-phospho-beta-D-ribosyl)imidazole-4-carboxamido]succinate + ADP + phosphate + 2 H(+) [RHEA:22628]
Step 2 of 2: adenylosuccinate lyase (EC 4.3.2.2). Genes: purB (Pr1d_02650, A0A5B9Q218)
  N(6)-(1,2-dicarboxyethyl)-AMP = fumarate + AMP [RHEA:16853]
  (2S)-2-[5-amino-1-(5-phospho-beta-D-ribosyl)imidazole-4-carboxamido]succinate = 5-amino-1-(5-phospho-beta-D-ribosyl)imidazole-4-carboxamide + fumarate [RHEA:23920]
